Endocrine and other factor-regulated calcium reabsorption (SBML model, repository biomodels-net/path2models)

Organism: Homo sapiens
Annotated as: KEGG hsa04961

Model of “Endocrine and other factor-regulated calcium reabsorption” in “Homo sapiens (human)”
Calcium (Ca2+) is essential for numerous physiological functions including intracellular signalling processes, neuronal excitability, muscle contraction and bone formation. Therefore, its homeostasis is finely maintained through the coordination of intestinal absorption, renal reabsorption, and bone resorption. In kidney, the late part of the distal convoluted tubule (DCT) and the connecting tubule (CNT) are the site of active Ca2+ transport and precisely regulate Ca2+ reabsorption. Following Ca2+ entry through TRPV5, Ca2+ bound to calbindin-D28K diffuses to the basolateral side, where it is extruded into the blood compartment through NCX1 and to a lesser extent PMCA1b. In the urinary compartment, both klotho and tissue kallikrein (TK) increase the apical abundance of TRPV5. In the blood compartment, PTH, 1,25(OH)2D3 and estrogen increase the transcription and protein expression of the luminal Ca2+ channels, calbindins, and the extrusion systems.
Original Entry
KGML comment: “Creation date: Apr 18, 2011 13:54:00 +0900 (GMT+09:00)”
KGML version was: 0.71

Compartments: Endocrine and other factor-regulated calcium reabsorption (size 1)

Species
- Tight junction: symbol qual_Tight_junction; KEGG hsa04530; GO:0005923. Original Kegg Entry Tight junction - Homo sapiens (human)
- Calcitriol: symbol qual_Calcitriol; KEGG C01673; CHEBI:17823. Original Kegg Entry 1-alpha-25-Dihydroxyvitamin D3 All given names: Calcitriol 1-alpha-25-Dihydroxyvitamin D3 Formula: C27H44O3
- PTH: symbol qual_PTH; KEGG C16051. Original Kegg Entry PTH All given names: Parathyroid hormone Parathormone PTH
- Estradiol: symbol qual_Estradiol; KEGG C00951; CHEBI:16469. Original Kegg Entry beta-Estradiol All given names: Estradiol-17beta Estradiol beta-Estradiol Formula: C18H24O2
- TRPV5: symbol qual_TRPV5; KEGG hsa:56302; GeneID 56302; OMIM:606679; Ensembl ENSG00000127412; UniProt Q9NQA5 TRPV5; hgnc HGNC:3145. Original Kegg Entry Description for “TRPV5, CAT2, ECAC1, OTRPC3”: transient receptor potential cation channel, subfamily V, member 5
- PTH1R: symbol qual_PTH1R; KEGG hsa:5745; GeneID 5745; OMIM:168468; Ensembl ENSG00000160801; UniProt Q03431 PTH1R; UniProt Q0VGD7; hgnc HGNC:9608. Original Kegg Entry Description for “PTH1R, MGC138426, MGC138452, PFE, PTHR, PTHR1”: parathyroid hormone 1 receptor
- VDR: symbol qual_VDR; KEGG hsa:7421; GeneID 7421; OMIM:601769; Ensembl ENSG00000111424; UniProt P11473 VDR; UniProt F1D8P8; UniProt G3V1V9 VDR; hgnc HGNC:12679. Original Kegg Entry Description for “VDR, NR1I1”: vitamin D (1,25- dihydroxyvitamin D3) receptor
- Ca2+: symbol qual_Ca2; KEGG C00076; CHEBI:29108. Original Kegg Entry Calcium ion All given names: Calcium cation Ca2+ Calcium(2+) Calcium ion Formula: Ca
- SLC8A1: symbol qual_SLC8A1; KEGG hsa:6546; GeneID 6546; OMIM:182305; Ensembl ENSG00000183023; UniProt P32418 SLC8A1; UniProt F6VPY9; UniProt Q4QQH3; UniProt Q59GN4 SLC8A1. Original Kegg Entry Description for “SLC8A1, DKFZp779F0871, FLJ37694, FLJ43417, MGC119581, NCX1”: solute carrier family 8 (sodium/calcium exchanger), member 1
- ATP2B1: symbol qual_ATP2B1; KEGG hsa:490; GeneID 490; OMIM:108731; Ensembl ENSG00000070961; UniProt P20020 ATP2B1; hgnc HGNC:814; EC 3.6.3.8. Original Kegg Entry Description for “ATP2B1, PMCA1, PMCA1kb”: ATPase, Ca++ transporting, plasma membrane 1 (EC:3.6.3.8)
- Na+: symbol qual_Na; KEGG C01330; CHEBI:29101. Original Kegg Entry Sodium ion All given names: Sodium cation Na+ Sodium(1+) Sodium ion Formula: Na
- CALB1: symbol qual_CALB1; KEGG hsa:793; GeneID 793; OMIM:114050; Ensembl ENSG00000104327; UniProt P05937 CALB1; UniProt B2R696 CALB1; hgnc HGNC:1434. Original Kegg Entry Description for “CALB1, CALB”: calbindin 1, 28kDa
- BDKRB2: symbol qual_BDKRB2; KEGG hsa:624; GeneID 624; OMIM:113503; Ensembl ENSG00000168398; UniProt P30411 BDKRB2; hgnc HGNC:1030. Original Kegg Entry Description for “BDKRB2, B2R, BK-2, BK2, BKR2, BRB2, DKFZp686O088”: bradykinin receptor B2
- Endocytosis: symbol qual_Endocytosis; KEGG hsa04144; GO:0006897. Original Kegg Entry Endocytosis - Homo sapiens (human)
- CLT: symbol qual_CLT; KEGG hsa:1211; KEGG hsa:1212; KEGG hsa:1213; KEGG hsa:8218; GeneID 1211; GeneID 1212; GeneID 1213; GeneID 8218. Original Kegg Entry Description for “CLTA, LCA”: clathrin, light chain A Description for “CLTB, LCB”: clathrin, light chain B Description for “CLTC, CHC, CHC17, CLH-17, CLTCL2, Hc, KIAA0034”: clathrin, heavy chain (Hc) Description for “CLTCL1, CHC22, CLH22, CLTCL, CLTD, FLJ36032”: clathrin, heavy chain-like 1
- AP2: symbol qual_AP2; KEGG hsa:1173; KEGG hsa:1175; KEGG hsa:160; KEGG hsa:161; KEGG hsa:163; GeneID 1173; GeneID 1175; GeneID 160. Original Kegg Entry Description for “AP2M1, AP50, CLAPM1, mu2”: adaptor-related protein complex 2, mu 1 subunit Description for “AP2S1, AP17, AP17-DELTA, CLAPS2”: adaptor-related protein complex 2, sigma 1 subunit Description for “AP2A1, ADTAA, AP2-ALPHA, CLAPA1”: adaptor-related protein complex 2, alpha 1 subunit Description for “AP2A2, ADTAB, CLAPA2, FLJ37177, HIP-9, HIP9, HYPJ”: adaptor-related protein complex 2, alpha 2 subunit Description for “AP2B1, ADTB2, AP105B, AP2-BETA, CLAPB1, DKFZp781K0743”: adaptor-related protein complex 2, beta 1 subunit
- RAB11A: symbol qual_RAB11A; KEGG hsa:8766; GeneID 8766; OMIM:605570; Ensembl ENSG00000103769; UniProt P62491 RAB11A; UniProt B4DT13 RAB11A; hgnc HGNC:9760. Original Kegg Entry Description for “RAB11A, MGC1490, YL8”: RAB11A, member RAS oncogene family
- DNM: symbol qual_DNM; KEGG hsa:10059; KEGG hsa:1759; KEGG hsa:1785; KEGG hsa:26052; GeneID 10059; GeneID 1759; GeneID 1785; GeneID 26052. Original Kegg Entry Description for “DNM1L, DLP1, DRP1, DVLP, DYMPLE, DYNIV-11, FLJ41912, HDYNIV, VPS1”: dynamin 1-like (EC:3.6.5.5) Description for “DNM1, DNM”: dynamin 1 (EC:3.6.5.5) Description for “DNM2, CMT2M, CMTDI1, CMTDIB, DI-CMTB, DYN2, DYNII”: dynamin 2 (EC:3.6.5.5) Description for “DNM3, KIAA0820, MGC70433”: dynamin 3 (EC:3.6.5.5)
- KL: symbol qual_KL; KEGG hsa:9365; GeneID 9365; OMIM:604824; Ensembl ENSG00000133116; UniProt Q9UEF7 KL; hgnc HGNC:6344; EC 3.2.1.31. Original Kegg Entry Description for “KL”: klotho
- PRKC: symbol qual_PRKC; KEGG hsa:5578; KEGG hsa:5579; KEGG hsa:5582; GeneID 5578; GeneID 5579; GeneID 5582; OMIM:176960; OMIM:176970. Original Kegg Entry Description for “PRKCA, AAG6, MGC129900, MGC129901, PKC-alpha, PKCA, PRKACA”: protein kinase C, alpha Description for “PRKCB, MGC41878, PKC-beta, PKCB, PRKCB1, PRKCB2”: protein kinase C, beta Description for “PRKCG, MGC57564, PKC-gamma, PKCC, PKCG, SCA14”: protein kinase C, gamma (EC:2.7.11.13)
- GNAQ: symbol qual_GNAQ; KEGG hsa:2776; GeneID 2776; OMIM:600998; Ensembl ENSG00000156052; UniProt P50148 GNAQ; hgnc HGNC:4390. Original Kegg Entry Description for “GNAQ, G-ALPHA-q, GAQ”: guanine nucleotide binding protein (G protein), q polypeptide
- PLCB: symbol qual_PLCB; KEGG hsa:23236; KEGG hsa:5330; KEGG hsa:5331; KEGG hsa:5332; GeneID 23236; GeneID 5330; GeneID 5331; GeneID 5332. Original Kegg Entry Description for “PLCB1, EIEE12, FLJ45792, PI-PLC, PLC-154, PLC-I, PLC154, PLCB1A, PLCB1B”: phospholipase C, beta 1 (phosphoinositide-specific) (EC:3.1.4.11) Description for “PLCB2, FLJ38135”: phospholipase C, beta 2 (EC:3.1.4.11) Description for “PLCB3, FLJ37084”: phospholipase C, beta 3 (phosphatidylinositol-specific) (EC:3.1.4.11) Description for “PLCB4, FLJ16169, PI-PLC”: phospholipase C, beta 4 (EC:3.1.4.11)
- Diglyceride: symbol qual_Diglyceride; KEGG C00165; CHEBI:18035. Original Kegg Entry Diglyceride All given names: Diacylglycerol Diglyceride Formula: C5H6O5R2
- Ins(1,4,5)P3: symbol qual_Ins145P3; KEGG C01245; CHEBI:16595. Original Kegg Entry Ins(1,4,5)P3 All given names: D-myo-Inositol 1,4,5-trisphosphate 1D-myo-Inositol 1,4,5-trisphosphate Inositol 1,4,5-trisphosphate Ins(1,4,5)P3 Formula: C6H15O15P3
- KLK: symbol qual_KLK; KEGG hsa:3816; KEGG hsa:3817; GeneID 3816; GeneID 3817; OMIM:147910; OMIM:147960; Ensembl ENSG00000167748; Ensembl ENSG00000167751. Original Kegg Entry Description for “KLK1, KLKR, Klk6, hK1”: kallikrein 1 (EC:3.4.21.35) Description for “KLK2, KLK2A2, MGC12201, hK2”: kallikrein-related peptidase 2
- ESR1: symbol qual_ESR1; KEGG hsa:2099; GeneID 2099; OMIM:133430; Ensembl ENSG00000091831; UniProt P03372 ESR1; UniProt Q9UBT1; hgnc HGNC:3467. Original Kegg Entry Description for “ESR1, DKFZp686N23123, ER, ESR, ESRA, Era, NR3A1”: estrogen receptor 1
- PRK: symbol qual_PRK; KEGG hsa:5566; KEGG hsa:5567; KEGG hsa:5568; KEGG hsa:5613; GeneID 5566; GeneID 5567; GeneID 5568; GeneID 5613. Original Kegg Entry Description for “PRKACA, MGC102831, MGC48865, PKACA”: protein kinase, cAMP-dependent, catalytic, alpha (EC:2.7.11.11) Description for “PRKACB, DKFZp781I2452, MGC41879, MGC9320, PKACB”: protein kinase, cAMP-dependent, catalytic, beta (EC:2.7.11.11) Description for “PRKACG, KAPG, PKACg”: protein kinase, cAMP-dependent, catalytic, gamma (EC:2.7.11.11) Description for “PRKX, PKX1”: protein kinase, X-linked (EC:2.7.11.1)
- cAMP: symbol qual_cAMP; KEGG C00575; CHEBI:17489. Original Kegg Entry cAMP All given names: 3',5'-Cyclic AMP Cyclic adenylic acid Cyclic AMP Adenosine 3',5'-phosphate Adenosine 3',5'-cyclic phosphate cAMP Formula: C10H12N5O6P
- ADCY: symbol qual_ADCY; KEGG hsa:112; KEGG hsa:115; GeneID 112; GeneID 115; OMIM:600294; OMIM:603302; Ensembl ENSG00000174233; Ensembl ENSG00000162104. Original Kegg Entry Description for “ADCY6, AC6, DKFZp779F075, KIAA0422”: adenylate cyclase 6 (EC:4.6.1.1) Description for “ADCY9, AC9, FLJ12046”: adenylate cyclase 9 (EC:4.6.1.1)
- GNAS: symbol qual_GNAS; KEGG hsa:2778; GeneID 2778; OMIM:139320; Ensembl ENSG00000087460; UniProt P63092 GNAS; UniProt P84996 GNAS; UniProt O95467 GNAS; UniProt Q5JWF2 GNAS. Original Kegg Entry Description for “GNAS, AHO, C20orf45, GNAS1, GPSA, GSA, GSP, MGC33735, NESP, PHP1A, PHP1B, PHP1C, POH”: GNAS complex locus
- FXYD2: symbol qual_FXYD2; KEGG hsa:23439; KEGG hsa:476; KEGG hsa:477; KEGG hsa:478; KEGG hsa:480; KEGG hsa:481; KEGG hsa:482; KEGG hsa:483. Original Kegg Entry Description for “ATP1B4”: ATPase, Na+/K+ transporting, beta 4 polypeptide Description for “ATP1A1, MGC3285, MGC51750”: ATPase, Na+/K+ transporting, alpha 1 polypeptide Description for “ATP1A2, FHM2, MGC59864, MHP2”: ATPase, Na+/K+ transporting, alpha 2 polypeptide (EC:3.6.3.9) Description for “ATP1A3, DYT12, MGC13276, RDP”: ATPase, Na+/K+ transporting, alpha 3 polypeptide Description for “ATP1A4, ATP1A1, ATP1AL2, MGC25056”: ATPase, Na+/K+ transporting, alpha 4 polypeptide (EC:3.6.3.9) Description for “ATP1B1, ATP1B, MGC1798”: ATPase, Na+/K+ transporting, beta 1 polypeptide
- K+: symbol qual_K; KEGG C00238; CHEBI:29103. Original Kegg Entry Potassium ion All given names: Potassium cation K+ Potassium(1+) Potassium ion Formula: K

Logical rules
- VDR: 
   inputs: Calcitriol (regulates)
- ESR1: 
   inputs: Estradiol (regulates)
- BDKRB2: 
   inputs: KLK (activates)
- GNAQ: 
   inputs: BDKRB2 (activates)
- PLCB: 
   inputs: GNAQ (activates)
- Diglyceride: 
   inputs: PLCB (activates)
- PRKC: 
   inputs: Diglyceride (activates)
- TRPV5: 
   inputs: PRKC (activates)
- TRPV5: 
   inputs: KL (activates)
- TRPV5: 
   inputs: VDR (activates)
- CALB1: 
   inputs: VDR (activates)
- SLC8A1: 
   inputs: VDR (activates)
- TRPV5: 
   inputs: ESR1 (activates)
- CALB1: 
   inputs: ESR1 (activates)
- ATP2B1: 
   inputs: ESR1 (activates)
- SLC8A1: 
   inputs: ESR1 (activates)
- PTH1R: 
   inputs: PTH (activates)
- CALB1: 
   inputs: Ca2+ (regulates)
- CALB1: 
   inputs: Ca2+ (regulates)
- CALB1: 
   inputs: Ca2+ (regulates)
- cAMP: 
   inputs: ADCY (activates)
- PRK: 
   inputs: cAMP (activates)
- TRPV5: 
   inputs: PRK (activates)
- GNAS: 
   inputs: PTH1R (activates)
- ADCY: 
   inputs: GNAS (activates)
- FXYD2: 
   inputs: KL (activates)
- SLC8A1: 
   inputs: FXYD2 (activates)
- TRPV5: 
   inputs: RAB11A (regulates)
- TRPV5: 
   inputs: RAB11A (regulates)
- RAB11A: 
   inputs: TRPV5 (regulates)
- RAB11A: 
   inputs: TRPV5 (regulates)
- TRPV5: 
   inputs: RAB11A (regulates)